One subsystem of Path2Models BMID000000140474, a genome-scale metabolic model of Caldicellulosiruptor hydrothermalis (strain DSM 18901 / VKM B-2411 / 108): 2 reactions and 3 genes.
The model assigns no subsystems; reactions are grouped by the KEGG pathway of their KEGG reaction, so a group may be only a fragment of its pathway. Arrows are two-way because the pipeline did not curate directions.

reaction | equation | compartment | EC | gene rule | PMID
L-Phenylalanine:2-oxoglutarate aminotransferase | 2-oxoglutarate + L-phenylalanine ⇌ keto-phenylpyruvate + L-glutamate | intracellular | 2.6.1.1, 2.6.1.24, 2.6.1.42, 2.6.1.5, 2.6.1.57, 2.6.1.58, 2.6.1.60, 2.6.1.7, 2.6.1.9 | Calhy_1259 or Calhy_1839 or Calhy_1606 | -
L-phenylalanine:pyruvate aminotransferase | pyruvate + L-phenylalanine ⇌ keto-phenylpyruvate + L-alanine zwitterion | intracellular | 2.6.1.58 | Calhy_1259 or Calhy_1606 or Calhy_1839 | -

Subsystem: Tropane, piperidine and pyridine alkaloid biosynthesis